Immunoregulatory interactions between a Lymphoid and a non-Lymphoid cell

Organism: Mus musculus
Source: Reactome R-MMU-198933; GO: regulation of immune response (GO:0050776)

Inferred computationally, by protein orthology, from the curated human pathway; names of forms and residue numbers follow that pathway's proteins.

Evidence (PubMed): 16616474, 16132082, 18425107, 11244041, 16603343, 17218381

Parent pathway: Adaptive Immune System

Steps (the source gives no order; links and order are inferred where one step's product is used by another):

Reaction 1: ITGA4:ITGB1 binds natalizumab
Reaction: ITGA4:ITGB1 [plasma membrane] + AN100226 (6591) [extracellular region] => ITGA4:ITGB1:natalizumab [plasma membrane]
Where:
  ITGA4:ITGB1 = complex of Itgb1, ITGA4
  ITGA4:ITGB1:natalizumab = complex of ITGA4:ITGB1, AN100226 (6591)
Evidence (PubMed): 15293871, 15851719
Next: step 2

Reaction 2: VCAM1 binds Integrin alpha4beta1
Reaction: ITGA4:ITGB1 + VCAM1 => integrin alpha4beta1:VCAM1
Takes place in: plasma membrane
Negative regulators: ITGA4:ITGB1:natalizumab
Where:
  integrin alpha4beta1:VCAM1 = complex of VCAM1, ITGA4:ITGB1
Evidence (PubMed): 7531291, 11857637

Reaction 3: Sialic acid binds SIGLEC
Reaction: SIGLEC + Sialic acid => SIGLEC:sialic acid
Takes place in: plasma membrane
Where:
  SIGLEC = any of CD33 (Siglecf), SIGLEC7 (Siglece), SIGLEC9 (Siglece), Siglec1, SIGLEC10 (Siglecg), SIGLEC11 (Siglecg), SIGLEC12 (Siglece), SIGLEC6 (Siglecf), SIGLEC8 (Siglece), CD22
  Sialic acid = 9-O-acetylneuraminic acid
  SIGLEC:sialic acid = complex of SIGLEC, Sialic acid
Evidence (PubMed): 7782275, 22224769, 19076345, 12464312, 10499918, 25234143, 16014749, 16380601

Reaction 4: TCR binds self-lipid-based antigen via CD1
Reaction: CD1D:B2M:sel-lipid + T-cell receptor complex => CD1:B2M:self-lipid:TCR
Takes place in: plasma membrane
Where:
  CD1D:B2M:sel-lipid = complex of CD1D:B2M, PG, PI, sulfatide
  CD1D:B2M = complex of B2M(21-119), CD1D (Cd1d1)
  PG, PI, sulfatide = any of C16 sulfatide, PG, PI
  C16 sulfatide = 1-(3-O-sulfo-beta-D-galactosyl)-N-palmitoylsphingosine
  PG = 1,2-diacyl-sn-glycero-3-phospho-(1'-sn-glycerol)(1-)
  PI = phosphatidylinositol
  T-cell receptor complex = complex of 2 CD247-1, CD3 epsilon delta, CD3 epsilon gamma, T-cell receptor
  CD3 epsilon delta = complex of CD3E, CD3D
  CD3 epsilon gamma = complex of CD3E, CD3G
  T-cell receptor = complex of TCR chain alpha, TCR chain beta
  TCR chain alpha = any of TRAC, Trav19, Trav16
  TCR chain beta = any of Homologues of TRBC1, Trbv16
  Homologues of TRBC1 = any of A0A075B5J3, Trbc2
  CD1:B2M:self-lipid:TCR = complex of CD1D:B2M:sel-lipid, T-cell receptor complex
Evidence (PubMed): 15864273, 25283967, 25493333, 22037601, 24935257, 12511872, 26388332, 15928680, 16007090, 18535199, 10626896, 17593655, 24362891, 17581592, 25642819, 11956292, 18593354, 7527500, 14551186, 24239091, 2467814, 26755823, 12118248, 8906788, 21167756, 2463622, 16794581, 19477319, 24076636, 25260513, 26284469, 16311334, 18037897, 12833155, 22006319, 16007091, 14764708, 23307809, 15723809, 24658584, 17593659, 22087000

Reaction 5: CS1 binds CS1
Reaction: 2 SLAMF7 => SLAMF7 dimer
Takes place in: plasma membrane
Where:
  SLAMF7 dimer = complex of 2 SLAMF7
Evidence (PubMed): 12213321, 11698418, 23695528, 11220635

Reaction 6: LAIR1 binds collagen
Reaction: LAIR1 + Collagen type XVII fibril => LAIR1:Collagen type XVII
Takes place in: plasma membrane
Where:
  LAIR1:Collagen type XVII = complex of LAIR1, Collagen type XVII fibril
Evidence (PubMed): 9285412, 16380958, 19836418, 16754721, 18063695

Reaction 7: Nectin 2 binds CD226
Reaction: CD226 + 2 Nectin2 => CD226 bound to Nectin 2
Takes place in: plasma membrane
Where:
  CD226 bound to Nectin 2 = complex of CD226, 2 Nectin2
Evidence (PubMed): 16904340, 15607800

Reaction 8: SLAMF6 binds SLAMF6
Reaction: 2 SLAMF6 => SLAMF6 dimer
Takes place in: plasma membrane
Where:
  SLAMF6 dimer = complex of 2 SLAMF6
Evidence (PubMed): 17045824, 16493427, 18031695

Reaction 9: CRTAM binds to NECL2
Reaction: CRTAM + Nectin2 => CRTAM bound to NECL2
Takes place in: plasma membrane
Where:
  CRTAM bound to NECL2 = complex of CRTAM, Nectin2
Evidence (PubMed): 16904340, 16091383, 15781451

Reaction 10: MHC Class I interacts with CD160
Reaction: CD160 + MHC Class I molecules interacting with CD160 => MHC Class I interacting with CD160
Takes place in: plasma membrane
Where:
  MHC Class I molecules interacting with CD160 = any of HLA-C Cw4 (group 2), Beta-2-microglobulin:class I MHC heavy chain Complex
  HLA-C Cw4 (group 2) = complex of Homologues of HLA class I histocompatibility antigen, Cw-7 alpha chain precursor, B2M(21-119)
  Homologues of HLA class I histocompatibility antigen, Cw-7 alpha chain precursor = any of H2-Q10(25-366), H2-Q7(25-366)
  Beta-2-microglobulin:class I MHC heavy chain Complex = complex of B2M(21-119), MHC Class I
  MHC Class I = any of Homologues of HLA class I histocompatibility antigen, alpha chain F precursor, H2-M3(25-338), Homologues of class I MHC B7, Homologues of HLA class I histocompatibility antigen, Cw-7 alpha chain precursor
  Homologues of HLA class I histocompatibility antigen, alpha chain F precursor = any of H2-M5(22-346), H2-M11(22-346), H2-M1(22-346), H2-M9(22-346), H2-M10.1(22-346), H2-T3(22-346), H2-M3(22-346), H2-T22(22-346), H2-M2(22-346), H2-M10.6(22-346), H2-M10.3(22-346), H2-M10.5(22-346), H2-M10.4(22-346), H2-M10.2(22-346)
  Homologues of class I MHC B7 = any of H2-M5(25-362), H2-M11(25-362), H2-M1(25-362), H2-M9(25-362), H2-M10.1(25-362), H2-T3(25-362), H2-M3(25-362), H2-T22(25-362), H2-M2(25-362), H2-M10.6(25-362), H2-M10.3(25-362), H2-M10.5(25-362), H2-M10.4(25-362), H2-M10.2(25-362)
  MHC Class I interacting with CD160 = complex of CD160, MHC Class I molecules interacting with CD160
Evidence (PubMed): 17237375, 16129954

Reaction 11: CD96 binds PVR
Reaction: CD96 + PVR => CD96:PVR
Takes place in: plasma membrane
Where:
  CD96:PVR = complex of CD96, PVR
Evidence (PubMed): 16904340, 15034010

Reaction 12: C3d-complexed antigen binds to complement receptor
Reaction: C3d complexed with antigen [extracellular region] + Complex of CD19, CD81, CD225 and CD21 [plasma membrane] => Complex of CD19, CD81, CD225 and CD21 with C3d-bound Antigen [plasma membrane]
Where:
  C3d complexed with antigen = complex of C3(1002-1303), Antigen
  Complex of CD19, CD81, CD225 and CD21 = complex of CD81, Homologues of IFITM1, Ghost homologue of cd21(1-?), CD19
  Homologues of IFITM1 = any of Ifitm6, Ifitm7, Ifitm2, Ifitm3, IFITM1
  Complex of CD19, CD81, CD225 and CD21 with C3d-bound Antigen = complex of C3d complexed with antigen, Complex of CD19, CD81, CD225 and CD21
Evidence (PubMed): 15778510, 12196203, 14719373, 17337780

Reaction 13: TCR complex interacts with peptide antigen-presenting MHC Class I
Reaction: T-cell receptor complex with CD8 + Antigen peptide bound class I MHC => TCR interacting with antigen-bearing MHC Class I
Takes place in: plasma membrane
Where:
  T-cell receptor complex with CD8 = complex of CD8, T-cell receptor complex
  CD8 = complex of CD8B (Cd8b1), CD8A
  Antigen peptide bound class I MHC = complex of Beta-2-microglobulin:class I MHC heavy chain Complex, Antigen
  TCR interacting with antigen-bearing MHC Class I = complex of T-cell receptor complex with CD8, Antigen peptide bound class I MHC
Evidence (PubMed): 16551255, 15534202, 15136729

Reaction 14: Ligands bind L-selectin
Reaction: SELL + L-selectin ligands => L-selectin interacting with known ligands
Takes place in: plasma membrane
Where:
  L-selectin ligands = any of CD34-1, Madcam1
  L-selectin interacting with known ligands = complex of SELL, L-selectin ligands
Evidence (PubMed): 16846369, 9865468, 12588680

Reaction 15: PVR binds CD226
Reaction: CD226 + PVR => CD226:PVR
Takes place in: plasma membrane
Where:
  CD226:PVR = complex of CD226, PVR
Evidence (PubMed): 16904340, 15607800

Reaction 16: NKG2D homodimer interacting with ligands
Reaction: NKG2D complexed with DAP10 + NKG2D ligand => Ligand interacting with NKG2D
Takes place in: plasma membrane
Where:
  NKG2D complexed with DAP10 = complex of 2 KLRK1, 2 HCST
  NKG2D ligand = any of Ulbp1(30-217), RAET1E
  Ligand interacting with NKG2D = complex of NKG2D complexed with DAP10, NKG2D ligand
Evidence (PubMed): 16737824, 16698438, 11955595, 11858820

Reaction 17: KIR2DL4 interacting with HLA-G
Reaction: Kir3dl1 + HLA-G => HLA-G interacting with KIR2DL4
Takes place in: plasma membrane
Where:
  HLA-G = complex of H2-M3(25-338), B2M(21-119)
  HLA-G interacting with KIR2DL4 = complex of Kir3dl1, HLA-G
Evidence (PubMed): 15580655, 11861603, 11955593

Reaction 18: CD200 binds to CD200R
Reaction: Cd200r1l (Cd200r2) + CD200 => CD200 bound to CD200R
Takes place in: plasma membrane
Where:
  CD200 bound to CD200R = complex of Cd200r1l (Cd200r2), CD200
Evidence (PubMed): 15187158, 16928187

Reaction 19: MADCAM1-1 binds Integrin alpha4beta7
Reaction: Integrin alpha4beta7 + 2 Madcam1 => Integrin alpha4beta7:MADCAM1
Takes place in: plasma membrane
Where:
  Integrin alpha4beta7 = complex of ITGB7, ITGA4
  Integrin alpha4beta7:MADCAM1 = complex of Integrin alpha4beta7, 2 Madcam1
Evidence (PubMed): 11807247, 9700512

Reaction 20: CD40L binds CD40
Reaction: CD40LG trimer + CD40 trimer => CD40:CD40L trimer
Takes place in: plasma membrane
Where:
  CD40LG trimer = complex of 3 CD40LG(1-261)
  CD40 trimer = complex of 3 CD40-1
  CD40:CD40L trimer = complex of CD40LG trimer, CD40 trimer
Evidence (PubMed): 16893496
Leads on, in another pathway, to: TRAF2:TRAF1:cIAP1,2:TRAF3:NIK regulatory complex binds CD40 (in TNF receptor superfamily (TNFSF) members mediating non-canonical NF-kB pathway)

Reaction 21: ICAM1-5 bind Integrin alphaLbeta2 (LFA-1)
Reaction: ICAM 1-5 + Integrin alphaLbeta2 => LFA-1:ICAM 1-5
Takes place in: plasma membrane
Where:
  ICAM 1-5 = any of ICAM1, ICAM2, ICAM4, ICAM5
  Integrin alphaLbeta2 = complex of ITGAL, ITGB2
  LFA-1:ICAM 1-5 = complex of ICAM 1-5, Integrin alphaLbeta2
Evidence (PubMed): 8995416, 11857637

Reaction 22: TCR binds microbial lipid-based antigen via CD1
Reaction: CD1D:B2M:microbial lipid + T-cell receptor complex => CD1:B2M:microbial lipid:TCR
Takes place in: plasma membrane
Where:
  CD1D:B2M:microbial lipid = complex of CD1D:B2M, CD1D-presented microbial glycolipids
  CD1D-presented microbial glycolipids = any of BbGL-2c, GalA-GSL, Glc-DAG-s2
  BbGL-2c = 2-O-oleoyl-3-O-palmitoyl-1-O-alpha-D-galactosyl-sn-glycerol
  GalA-GSL = 1-O-(alpha-D-galactopyranuronosyl)-N-tetradecanoyldihydrosphingosine
  Glc-DAG-s2 = 1-palmitoyl-2-cis-vaccenoyl-3-alpha-D-glucosyl-sn-glycerol
  CD1:B2M:microbial lipid:TCR = complex of CD1D:B2M:microbial lipid, T-cell receptor complex
Evidence (PubMed): 7542404, 20080535, 25493333, 17951048, 12511872, 26388332, 19728312, 15928680, 18535199, 7527500, 2467814, 25703557, 2463622, 16794581, 19477319, 14739458, 18037897, 22006319, 26300885, 22352829, 23307809, 20921281, 15723809, 24658584, 17593659, 25298532, 11015438, 22087000, 15864273, 16007090, 10626896, 21807869, 17593655, 17581592, 19171308, 19454700, 14551186, 12118248, 8906788, 21167756, 25260513, 16311334, 26284469, 14981115, 12833155, 15791258, 16007091, 14764708, 15791257, 17828267

Reaction 23: PILRA binds PIANP
Reaction: PIANP,NPDC1,CLEC4G,COLEC12 trimer + PILRA => PILRA:PIANP,NPDC1,CLEC4G,COLEC12 trimer
Takes place in: plasma membrane
Where:
  PIANP,NPDC1,CLEC4G,COLEC12 trimer = any of PIANP, NPDC1, CLEC4G
  PILRA:PIANP,NPDC1,CLEC4G,COLEC12 trimer = complex of PIANP,NPDC1,CLEC4G,COLEC12 trimer, PILRA
Evidence (PubMed): 14970179, 21241660, 22396535, 18358807, 24935926, 18234675

Reaction 24: Fc gamma receptors interact with antigen-bound IgG
Reaction: FCGR2B [plasma membrane] + Antigen-bound Ig G Antibody [extracellular region] => Antigen-bound antibody bound to lymphoid Fc gamma receptors [plasma membrane]
Where:
  Antigen-bound Ig G Antibody = complex of 2 Ig Heavy Chain V Region, Antigen, 2 Immunoglobulin Kappa Light Chain
  Ig Heavy Chain V Region = any of Homologues of IgH heavy chain V-III region VH26 precursor, Homologues of Ig heavy chain V-I region EU, Homologues of IGHV1-2, Ighv8-8, Homologues of Ig heavy chain V-II region NEWM, Homologues of Ig heavy chain V-II region OU, Homologues of Ig heavy chain V-III region BRO, Homologues of Ig heavy chain V-III region DOB, Homologues of Ig heavy chain V-II region ARH-77
  Homologues of IgH heavy chain V-III region VH26 precursor = any of IgH  heavy chain V-III region VH26 precursor homologue A0A075B5P7, Ighv5-4, Ighv5-6, Ighv5-9, Ighv5-12, IgH  heavy chain V-III region VH26 precursor homologue A0A075B5Q6, Ighv5-16, Ighv5-12-4
  Homologues of Ig heavy chain V-I region EU = any of Ighv14-1, Ighv14-2, Ighv14-3, Ighv14-4, Ighv1-4, Ighv1-5, Ighv1-7, A0A075B5T8, A0A075B5T9, Ighv1-12, Ighv1-16, A0A075B5U4, A0A075B5U5, A0A075B5U6, Ighv1-22, Ighv1-24, Ighv1-26, Ighv1-31, Ighv1-34, A0A075B5V3, A0A075B5V4, Ighv1-39, Ighv1-42, Ighv1-43, Ighv1-47, Ighv1-50, A0A075B5W2, Ighv1-53, Ighv1-54, Ighv1-55, Ighv1-56, Ighv1-58, A0A075B5X0, Ighv1-63, Ighv1-64, Ighv1-66, Ighv1-67, A0A075B5X7, A0A075B5Y1, Ighv1-75, Ighv1-80, Ighv1-81, Ighv1-85, Ighv1-78, Ighv1-62-2, Ighv1-23, Ighv1-11, Ighv1-49, Ighv1-15, Ighv1-82, Ighv1-77, Ighv1-76, Ighv1-61, Ighv1-62-3, Ighv1-84, Ighv1-72
  Homologues of IGHV1-2 = any of IGHV1-2 (Ighv14-1), IGHV1-2 (Ighv14-2), IGHV1-2 (Ighv14-3), IGHV1-2 (Ighv14-4), Ighv1-4, Ighv1-5, Ighv1-7, IGHV1-2, IGHV1-2 (Ighv1-12), IGHV1-2 (Ighv1-16), IGHV1-2 (Ighv1-22), IGHV1-2 (Ighv1-24), IGHV1-2 (Ighv1-26), IGHV1-2 (Ighv1-31), IGHV1-2 (Ighv1-34), IGHV1-2 (Ighv1-39), IGHV1-2 (Ighv1-42), IGHV1-2 (Ighv1-43), IGHV1-2 (Ighv1-47), IGHV1-2 (Ighv1-50), IGHV1-2 (Ighv1-53), IGHV1-2 (Ighv1-54), IGHV1-2 (Ighv1-55), IGHV1-2 (Ighv1-56), IGHV1-2 (Ighv1-58), IGHV1-2 (Ighv1-63), IGHV1-2 (Ighv1-64), IGHV1-2 (Ighv1-66), IGHV1-2 (Ighv1-67), IGHV1-2 (Ighv1-75), IGHV1-2 (Ighv1-80), IGHV1-2 (Ighv1-81), IGHV1-2 (Ighv1-85), IGHV1-2 (Ighv1-78), IGHV1-2 (Ighv1-62-2), IGHV1-2 (Ighv1-23), IGHV1-2 (Ighv1-11), IGHV1-2 (Ighv1-49), IGHV1-2 (Ighv1-15), IGHV1-2 (Ighv1-82), IGHV1-2 (Ighv1-77), IGHV1-2 (Ighv1-76), Ighv1-61, Ighv1-62-3, Ighv1-84, Ighv1-72
  Homologues of Ig heavy chain V-II region NEWM = any of Ighv3-3, Ighv3-1, Ighv3-8, Ighv12-3, Ighv3-4, Ighv3-6, Ighv3-5
  Homologues of Ig heavy chain V-II region OU = any of Ighv8-6, Ighv8-9, Ighv8-11, Ighv8-13, Ighv8-4, Ighv8-2, Ighv8-8, Ighv8-5, Ighv8-12
  Homologues of Ig heavy chain V-III region BRO = any of A0A075B5P7, Ighv5-4, Ighv5-6, Ighv5-9, Ighv5-12, A0A075B5Q6, Ighv5-16, Ighv5-12-4
  Homologues of Ig heavy chain V-III region DOB = any of Ighv4-1, Ighv11-1, Ighv11-2
  Homologues of Ig heavy chain V-II region ARH-77 = any of Ighv3-3, Ighv3-1, Ighv3-8, Ighv12-3, Ighv3-4, Ighv3-6, Ighv3-5
  Immunoglobulin Kappa Light Chain = complex of Ig Kappa Light Chain V Region, Homologues of IGKC
  Ig Kappa Light Chain V Region = any of Igkv8-21, Homologues of IGKV1-5(23-?), Homologues of IGKVA18(21-?), Igkv17-121, Igkv15-103, Homologues of Ig kappa chain V-I region BAN, A0A075B5K9, Ig kappa chain V-I region Daudi homologue A0A075B5K9, Igkv13-84, Ig kappa chain V-II region RPMI 6410 homologue A0A075B5N0, A0A075B5M9, Ig kappa chain V-III region VG homologue A0A075B5M9, Homologues of IGHV1-2, Homologues of IGKV2D-30
  Homologues of IGKV1-5(23-?) = any of Igkv13-85, Igkv13-84
  Homologues of IGKVA18(21-?) = any of Igkv2-109, Igkv2-137
  Homologues of Ig kappa chain V-I region BAN = any of Igkv20-101-2, Igkv15-103, Igkv11-125
  Homologues of IGKV2D-30 = any of A0A075B5N0, Igkv1-135, Igkv1-133, Igkv1-132, Igkv1-131
  Homologues of IGKC = any of Iglc1, Iglc2(1-107), Iglc3(1-107), Igll1
  Antigen-bound antibody bound to lymphoid Fc gamma receptors = complex of FCGR2B, Antigen-bound Ig G Antibody
Evidence (PubMed): 11955599, 15081612

Reaction 25: CXADR binds to AMICA1
Reaction: CXADR + Jaml => CXADR bound to JAML
Takes place in: plasma membrane
Where:
  CXADR bound to JAML = complex of CXADR, Jaml
Evidence (PubMed): 16904340, 15800062

Reaction 26: CLEC2D binds KLRB1
Reaction: CLEC2D dimer + KLRB1 dimer => CLEC2D dimer:KLRB1 dimer
Takes place in: plasma membrane
Where:
  CLEC2D dimer = complex of 2 Clec2e
  KLRB1 dimer = complex of 2 Klrb1a
  CLEC2D dimer:KLRB1 dimer = complex of CLEC2D dimer, KLRB1 dimer
Evidence (PubMed): 8077657, 16455998, 17003506, 21572041, 16339513, 16339512

Reaction 27: TREM,CD300 binds lipids
Reaction: TREM, CD300 + CERA,PE,PS => TRIM, CD300:lipids
Takes place in: plasma membrane
Where:
  TREM, CD300 = any of CD300, TREMs
  CD300 = any of CD300E, Cd300lb, Homologues of CD300LD, Homologues of CD300LF, Cd300lg
  Homologues of CD300LD = any of Cd300ld2(19-194), Cd300ld4(19-194), Cd300ld3(19-194), Cd300lf, Cd300ld
  Homologues of CD300LF = any of Cd300ld2(20-290), Cd300ld4(20-290), Cd300ld3(20-290)
  TREMs = any of TREML1, TREML2, TREML4, TREM1, TREM2
  CERA,PE,PS = any of ceramide, PE, PS
  ceramide = N-acylsphingoid
  PE = phosphatidylethanolamine zwitterion
  PS = 3-sn-phosphatidyl-L-serine
  TRIM, CD300:lipids = complex of TREM, CD300, CERA,PE,PS
Evidence (PubMed): 19149696, 8178173, 21800138, 19359216, 19592130, 10746781, 11556966, 12483297, 19230638

Participating genes (200): 6591, A0A075B5J3, A0A075B5K9, A0A075B5M9, A0A075B5N0, A0A075B5P7, A0A075B5Q6, A0A075B5T8, A0A075B5T9, A0A075B5U4, A0A075B5U5, A0A075B5U6, A0A075B5V3, A0A075B5V4, A0A075B5W2, A0A075B5X0, A0A075B5X7, A0A075B5Y1, B2m, C3, Cd160, Cd19, Cd1d1, Cd200, Cd200r2, Cd22, Cd226, Cd247, Cd300e, Cd300lb, Cd300ld, Cd300ld2, Cd300ld3, Cd300ld4, Cd300lf, Cd300lg, Cd34, Cd3d, Cd3e, Cd3g, Cd40, Cd40lg, Cd81, Cd8a, Cd8b1, Cd96, Clec2e, Clec4g, Crtam, Cxadr, Fcgr2b, H2-M1, H2-M10.1, H2-M10.2, H2-M10.3, H2-M10.4, H2-M10.5, H2-M10.6, H2-M11, H2-M2, H2-M3, H2-M5, H2-M9, H2-Q10, H2-Q7, H2-T22, H2-T3, Hcst, Icam1, Icam2, Icam4, Icam5, Ifitm1, Ifitm2, Ifitm3, Ifitm6, Ifitm7, Ighv1-11, Ighv1-12, Ighv1-15, Ighv1-16, Ighv1-22, Ighv1-23, Ighv1-24, Ighv1-26, Ighv1-31, Ighv1-34, Ighv1-39, Ighv1-4, Ighv1-42, Ighv1-43, Ighv1-47, Ighv1-49, Ighv1-5, Ighv1-50, Ighv1-53, Ighv1-54, Ighv1-55, Ighv1-56, Ighv1-58, Ighv1-61, Ighv1-62-2, Ighv1-62-3, Ighv1-63, Ighv1-64, Ighv1-66, Ighv1-67, Ighv1-7, Ighv1-72, Ighv1-75, Ighv1-76, Ighv1-77, Ighv1-78, Ighv1-80, Ighv1-81, Ighv1-82, Ighv1-84, Ighv1-85, Ighv11-1, Ighv11-2, Ighv12-3, Ighv14-1, Ighv14-2, Ighv14-3, Ighv14-4, Ighv3-1, Ighv3-3, Ighv3-4, Ighv3-5, Ighv3-6, Ighv3-8, Ighv4-1, Ighv5-12, Ighv5-12-4, Ighv5-16, Ighv5-4, Ighv5-6, Ighv5-9, Ighv8-11, Ighv8-12, Ighv8-13, Ighv8-2, Ighv8-4, Ighv8-5, Ighv8-6, Ighv8-8, Ighv8-9, Igkv1-131, Igkv1-132, Igkv1-133, Igkv1-135, Igkv11-125, Igkv13-84, Igkv13-85, Igkv15-103, Igkv17-121, Igkv2-109, Igkv2-137, Igkv20-101-2, Igkv8-21, Iglc1, Iglc2, Iglc3, Igll1, Itga4, Itgal, Itgb1, Itgb2, Itgb7, Jaml, Kir3dl1, Klrb1a, Klrk1, Lair1, Madcam1, Nectin2, Npdc1, Pianp, Pilra, Pvr, Raet1e, Sell, Siglec1, Siglece, Siglecf, Siglecg, Slamf6, Slamf7, Trac, Trav16, Trav19, Trbc2, Trbv16, Trem1, Trem2, Treml1, Treml2, Treml4, Ulbp1, Vcam1